Path2Models BMID000000141089: Purine metabolism
Organism: Pyrobaculum neutrophilum (strain DSM 2338 / JCM 9278 / V24Sta)
58 reactions and 55 genes.
The model assigns no subsystems; reactions are grouped by the KEGG pathway of their KEGG reaction, so a group may be only a fragment of its pathway. Arrows are two-way because the pipeline did not curate directions.

reaction | equation | compartment | EC | gene rule | PMID
ATP:D-ribose-5-phosphate diphosphotransferase | H(+) + AMP + 5-phosphoribosyl diphosphate <=> ATP + D-ribose 5-phosphate | intracellular | 2.7.6.1 | TNEU_RS08835 [Tneu_1747] | -
ADP-ribose ribophosphohydrolase | H2O + ADP-D-ribose <=> 2 H(+) + AMP + D-ribose 5-phosphate | intracellular | 3.6.1.-, 3.6.1.13, 3.6.1.21, 3.6.1.53 | TNEU_RS09530 [Tneu_1886] | -
5-phosphoribosylamine:diphosphate phospho-alpha-D-ribosyltransferase (glutamate-amidating) | H2O + L-glutamine zwitterion + 5-phosphoribosyl diphosphate <=> diphosphate(3-) + 5-phosphonato-D-ribosylaminium(1-) + L-glutamate | intracellular | 2.4.2.14 | TNEU_RS09625 [Tneu_1904] or TNEU_RS09660 [Tneu_1911] | -
Xanthosine-5'-phosphate:L-glutamine amido-ligase (AMP-forming) | H2O + 5'-xanthylate(2-) + ATP + L-glutamine zwitterion <=> 2 H(+) + diphosphate(3-) + GMP(3-) + AMP + L-glutamate | intracellular | 6.3.4.1, 6.3.5.2 | guaA [Tneu_1516] | -
5'-Phosphoribosylformylglycinamide:L-glutamine amido-ligase (ADP-forming) | H2O + ATP + L-glutamine zwitterion + N(2)-formyl-N(1)-(5-phospho-D-ribosyl)glycinamide(2-) <=> H(+) + 2-(Formamido)-N1-(5-prime-phosphoribosyl)acetamidine + ADP + L-glutamate + phosphate | intracellular | 6.3.5.3 | purQ [Tneu_1905] or purL [Tneu_1912] | -
2-(Formamido)-N1-(5-phosphoribosyl)acetamidine cyclo-ligase (ADP-forming) | H(+) + ATP + 2-(Formamido)-N1-(5-prime-phosphoribosyl)acetamidine <=> H(+) + 5-amino-1-(5-phosphonato-D-ribosyl)imidazol-3-ium + ADP + phosphate | intracellular | 6.3.3.1 | TNEU_RS09620 [Tneu_1903] | -
5-amino-1-(5-phospho-D-ribosyl)imidazole:carbon-dioxide ligase (ADP-forming) | 2 H(+) + 5-carboxylatoamino-1-(5-O-phosphonato-D-ribosyl)imidazole(3-) + ADP + phosphate <=> ATP + 5-amino-1-(5-phosphonato-D-ribosyl)imidazol-3-ium + bicarbonate | intracellular | 6.3.4.18 | TNEU_RS09675 [Tneu_1914] | -
Xanthosine-5'-phosphate:ammonia ligase (AMP-forming) | 2 H(+) + diphosphate(3-) + GMP(3-) + AMP <=> NH4(+) + 5'-xanthylate(2-) + ATP | intracellular | 6.3.4.1, 6.3.5.2 | guaA [Tneu_1516] | -
ATP:carbamate phosphotransferase | 2 H(+) + carbamoyl phosphate(2-) + ADP <=> CO(2) + NH4(+) + ATP | intracellular | 2.7.2.2 | TNEU_RS03235 [Tneu_0645] | -
Xanthosine 5'-phosphate phosphohydrolase | H2O + 5'-xanthylate(2-) <=> xanthosine + phosphate | intracellular | 3.1.3.5 | surE [Tneu_0881] or surE [Tneu_1816] | -
XTP pyrophosphohydrolase | H(+) + diphosphate(3-) + 5'-xanthylate(2-) <=> XTP(3-) + H2O | intracellular | 3.6.1.-, 3.6.1.19 | TNEU_RS07590 [Tneu_1506] | -
Guanosine 5'-monophosphate phosphohydrolase | guanosine + phosphate <=> GMP(3-) + H2O | intracellular | 3.1.3.1, 3.1.3.2, 3.1.3.25, 3.1.3.31, 3.1.3.5, 3.1.3.6, 3.6.1.11 | surE [Tneu_0881] or surE [Tneu_1816] | -
GTP diphosphohydrolase (diphosphate-forming) | H2O + GTP <=> H(+) + diphosphate(3-) + GMP(3-) | intracellular | 3.5.4.25, 3.6.1.19, 3.6.1.55, 3.6.1.8, 3.6.1.9 | TNEU_RS07590 [Tneu_1506] | -
GMP:diphosphate 5-phospho-alpha-D-ribosyltransferase | guanine + 5-phosphoribosyl diphosphate <=> diphosphate(3-) + GMP(3-) | intracellular | 2.4.2.22, 2.4.2.7, 2.4.2.8 | TNEU_RS06380 [Tneu_1267] | -
ATP diphosphate-lyase (cyclizing; 3',5'-cyclic-AMP-forming) | ATP <=> diphosphate(3-) + 3',5'-cyclic AMP(1-) | intracellular | 4.6.1.1 | cyaB [Tneu_0067] | -
ATP:polynucleotide adenylyltransferase | ATP + A 3'-phosphopolynucleotide <=> diphosphate(3-) + A 3'-phosphopolynucleotide | intracellular | 2.7.7.19, 2.7.7.48, 2.7.7.6 | TNEU_RS04105 [Tneu_0819] or TNEU_RS04495 [Tneu_0897] or spt4 [Tneu_0898] or TNEU_RS07225 [Tneu_1429] or TNEU_RS07690 [Tneu_1524] or TNEU_RS07905 [Tneu_1569] or TNEU_RS09915 [Tneu_1962] or TNEU_RS09920 [Tneu_1963] or rpoA1 [Tneu_1964] or rpoA2 [Tneu_1965] or TNEU_RS09950 [Tneu_1969] or TNEU_RS09970 [Tneu_1973] or TNEU_RS04285 [Tneu_0855] or TNEU_RS08500 [Tneu_1681] | -
GTP:RNA guanylyltransferase (DNA-directed) | A 3'-phosphopolynucleotide + GTP <=> diphosphate(3-) + A 3'-phosphopolynucleotide | intracellular | 2.7.7.48, 2.7.7.6 | TNEU_RS04105 [Tneu_0819] or TNEU_RS04495 [Tneu_0897] or spt4 [Tneu_0898] or TNEU_RS07225 [Tneu_1429] or TNEU_RS07690 [Tneu_1524] or TNEU_RS07905 [Tneu_1569] or TNEU_RS09915 [Tneu_1962] or TNEU_RS09920 [Tneu_1963] or rpoA1 [Tneu_1964] or rpoA2 [Tneu_1965] or TNEU_RS09950 [Tneu_1969] or TNEU_RS09970 [Tneu_1973] or TNEU_RS04285 [Tneu_0855] or TNEU_RS08500 [Tneu_1681] | -
Deoxyadenosine 5'-triphosphate:DNA deoxynucleotidyltransferase (DNA-directed) | diphosphate(3-) + DNA <=> dATP + DNA | intracellular | 2.7.7.7 | TNEU_RS06655 [Tneu_1320] or TNEU_RS06860 [Tneu_1361] or TNEU_RS07065 [Tneu_1401] | -
2'-Deoxyadenosine 5'-triphosphate:oxydized-thioredoxin 2'-oxidoreductase | thioredoxin + ATP <=> thioredoxin disulfide + H2O + dATP | intracellular | 1.17.4.2 | TNEU_RS01885 [Tneu_0378] | -
ATP:dADP phosphotransferase | ATP + dADP <=> dATP + ADP | intracellular | 2.7.4.6 | TNEU_RS03265 [Tneu_0651] | -
dATP:pyruvate 2-O-phosphotransferase | pyruvate + dATP <=> H(+) + dADP + phosphoenolpyruvate | intracellular | 2.7.1.40 | TNEU_RS03265 [Tneu_0651] | -
2'-Deoxyadenosine 5'-diphosphate:oxidized-thioredoxin 2'-oxidoreductase | thioredoxin + ADP <=> thioredoxin disulfide + H2O + dADP | intracellular | 1.17.4.1 | TNEU_RS08120 [Tneu_1608] | -
ATP:dAMP phosphotransferase | dADP + ADP <=> ATP + dAMP | intracellular | 2.7.4.11, 2.7.4.3 | TNEU_RS03545 [Tneu_0709] or TNEU_RS08940 [Tneu_1769] | -
2'-Deoxyadenosine 5'-monophosphate phosphohydrolase | H2O + dAMP <=> 2'-deoxyadenosine + phosphate | intracellular | 3.1.3.5 | surE [Tneu_0881] or surE [Tneu_1816] | -
ATP:deoxyadenosine 5'-phosphotransferase | H(+) + dAMP + ADP <=> ATP + 2'-deoxyadenosine | intracellular | 2.7.1.74, 2.7.1.76 | surE [Tneu_0881] or surE [Tneu_1816] | -
2'-Deoxyguanosine 5'-diphosphate:oxidized-thioredoxin 2'-oxidoreductase | thioredoxin + GDP(2-) <=> thioredoxin disulfide + H2O + dGDP | intracellular | 1.17.4.1 | TNEU_RS08120 [Tneu_1608] | -
ATP:dGDP phosphotransferase | H(+) + ATP + dGDP <=> dGTP(3-) + ADP | intracellular | 2.7.4.6 | TNEU_RS03265 [Tneu_0651] | -
2'-Deoxyguanosine 5'-triphosphate:oxydized-thioredoxin 2'-oxidoreductase | thioredoxin + GTP <=> thioredoxin disulfide + H2O + dGTP(3-) | intracellular | 1.17.4.2 | TNEU_RS01885 [Tneu_0378] | -
Deoxyguanosine 5'-triphosphate:DNA deoxynucleotidyltransferase (DNA-directed) | diphosphate(3-) + DNA <=> dGTP(3-) + DNA | intracellular | 2.7.7.7 | TNEU_RS06655 [Tneu_1320] or TNEU_RS06860 [Tneu_1361] or TNEU_RS07065 [Tneu_1401] | -
2'-Deoxyguanosine 5'-triphosphate diphosphohydrolase | H2O + dGTP(3-) <=> H(+) + diphosphate(3-) + dGMP(2-) | intracellular | 3.5.4.25, 3.6.1.-, 3.6.1.19, 3.6.1.23, 3.6.1.55, 3.6.1.56 | TNEU_RS07590 [Tneu_1506] | -
2'-Deoxyguanosine 5'-monophosphate phosphohydrolase | H2O + dGMP(2-) <=> 2'-deoxyguanosine + phosphate | intracellular | 3.1.3.2, 3.1.3.31, 3.1.3.5, 3.1.3.6, 3.6.1.11 | surE [Tneu_0881] or surE [Tneu_1816] | -
ATP:deoxyguanosine 5'-phosphotransferase | H(+) + dGMP(2-) + ADP <=> ATP + 2'-deoxyguanosine | intracellular | 2.7.1.113, 2.7.1.74 | surE [Tneu_0881] or surE [Tneu_1816] | -
AMP:diphosphate phospho-D-ribosyltransferase | adenine + 5-phosphoribosyl diphosphate <=> diphosphate(3-) + AMP | intracellular | 2.4.2.7, 2.4.2.8 | TNEU_RS06380 [Tneu_1267] | -
Inosine 5'-triphosphate pyrophosphohydrolase | H2O + ITP(3-) <=> H(+) + diphosphate(3-) + IMP(2-) | intracellular | 3.6.1.-, 3.6.1.19, 3.6.1.8 | TNEU_RS07590 [Tneu_1506] | -
IMP:L-aspartate ligase (GDP-forming) | H(+) + IMP(2-) + L-aspartate(1-) + GTP <=> 2 H(+) + GDP(2-) + N(6)-(1,2-dicarboxylatoethyl)-AMP(4-) + phosphate | intracellular | 6.3.4.4 | TNEU_RS00735 [Tneu_0146] | -
N6-(1,2-dicarboxyethyl)AMP AMP-lyase (fumarate-forming) | AMP + fumarate(2-) <=> N(6)-(1,2-dicarboxylatoethyl)-AMP(4-) | intracellular | 4.3.2.2 | purB [Tneu_0147] | -
ATP:GDP phosphotransferase | H(+) + GTP + ADP <=> ATP + GDP(2-) | intracellular | 2.7.4.6, 2.7.4.8 | TNEU_RS03265 [Tneu_0651] | -
GTP:pyruvate 2-O-phosphotransferase | H(+) + pyruvate + GTP <=> H(+) + GDP(2-) + phosphoenolpyruvate | intracellular | 2.7.1.40 | TNEU_RS03265 [Tneu_0651] | -
ATP:pyruvate 2-O-phosphotransferase | pyruvate + ATP <=> H(+) + ADP + phosphoenolpyruvate | intracellular | 2.7.1.40 | TNEU_RS03265 [Tneu_0651] or ppsA [Tneu_1204] | -
dGTP:pyruvate 2-O-phosphotransferase | pyruvate + dGTP(3-) <=> H(+) + dGDP + phosphoenolpyruvate | intracellular | 2.7.1.40 | TNEU_RS03265 [Tneu_0651] | -
Inosine 5'-monophosphate phosphohydrolase | inosine + phosphate <=> IMP(2-) + H2O | intracellular | 3.1.3.1, 3.1.3.31, 3.1.3.5 | surE [Tneu_0881] or surE [Tneu_1816] | -
2'-Deoxyinosine-5'-triphosphate pyrophosphohydrolase | dITP + H2O <=> H(+) + diphosphate(3-) + dIMP | intracellular | 3.6.1.-, 3.6.1.19 | TNEU_RS07590 [Tneu_1506] | -
GTP diphosphate-lyase (cyclizing; 3',5'-cyclic-GMP-forming) | diphosphate(3-) + 3',5'-cyclic GMP(1-) <=> GTP | intracellular | 4.6.1.1, 4.6.1.2 | cyaB [Tneu_0067] | -
1-(5'-Phosphoribosyl)-5-amino-4-imidazolecarboxamide:pyrophosphate phosphoribosyltransferase | 5-phosphoribosyl diphosphate + 5-amino-4-imidazolecarboxyamide <=> diphosphate(3-) + 5-amino-1-(5-phospho-D-ribosyl)imidazole-4-carboxamide(2-) | intracellular | 2.4.2.7 | TNEU_RS06380 [Tneu_1267] | -
1-(5'-Phosphoribosyl)-5-amino-4-(N-succinocarboxamide)-imidazole AMP-lyase | (2S)-2-[5-amino-1-(5-O-phosphonato-beta-D-ribosyl)imidazole-4-carboxamido]succinate <=> 5-amino-1-(5-phospho-D-ribosyl)imidazole-4-carboxamide(2-) + fumarate(2-) | intracellular | 4.3.2.2 | purB [Tneu_0147] | -
5-formaminoimidazole-4-carboxamide-1-beta-D-ribofuranosyl 5'-monophosphate synthetase | ATP + 5-amino-1-(5-phospho-D-ribosyl)imidazole-4-carboxamide(2-) + formate <=> 5-formamido-1-(5-phospho-D-ribosyl)imidazole-4-carboxamide(2-) + ADP + phosphate | intracellular | 6.3.4.- | TNEU_RS09700 [Tneu_1918] or TNEU_RS09705 [Tneu_1919] | -
10-Formyltetrahydrofolate:5'-phosphoribosyl-5-amino-4-imidazolecarboxamide formyltransferase | 10-formyltetrahydrofolate(2-) + 5-amino-1-(5-phospho-D-ribosyl)imidazole-4-carboxamide(2-) <=> 5-formamido-1-(5-phospho-D-ribosyl)imidazole-4-carboxamide(2-) + (6S)-5,6,7,8-tetrahydrofolate | intracellular | 2.1.2.3 | TNEU_RS09700 [Tneu_1918] or TNEU_RS09705 [Tneu_1919] or purN [Tneu_1910] | -
10-Formyltetrahydrofolate:5'-phosphoribosylglycinamide formyltransferase | H(+) + N(2)-formyl-N(1)-(5-phospho-D-ribosyl)glycinamide(2-) + (6S)-5,6,7,8-tetrahydrofolate <=> 10-formyltetrahydrofolate(2-) + N(1)-(5-phospho-D-ribosyl)glycinamide(1-) | intracellular | 2.1.2.2 | purN [Tneu_1910] | -
5-Phospho-D-ribosylamine:glycine ligase (ADP-forming) | H(+) + N(1)-(5-phospho-D-ribosyl)glycinamide(1-) + ADP + phosphate <=> glycine + ATP + 5-phosphonato-D-ribosylaminium(1-) | intracellular | 6.3.4.13 | purD [Tneu_1907] | -
1-(5-Phosphoribosyl)-5-amino-4-carboxyimidazole:L-aspartate ligase (ADP-forming) | H(+) + (2S)-2-[5-amino-1-(5-O-phosphonato-beta-D-ribosyl)imidazole-4-carboxamido]succinate + ADP + phosphate <=> ATP + L-aspartate(1-) + 5-amino-1-(5-phosphonato-D-ribosyl)imidazole-4-carboxylate | intracellular | 6.3.2.6 | TNEU_RS09645 [Tneu_1908] | -
5-carboxyamino-1-(5-phospho-D-ribosyl)imidazole carboxymutase | 5-amino-1-(5-phosphonato-D-ribosyl)imidazole-4-carboxylate <=> 5-carboxylatoamino-1-(5-O-phosphonato-D-ribosyl)imidazole(3-) | intracellular | 5.4.99.18 | purE [Tneu_1913] | -
ATP:ADP phosphatransferase | ATP + ADP <=> ATP + ADP | intracellular | 2.4.2.12, 2.7.4.6, 3.6.4.10 | TNEU_RS03265 [Tneu_0651] | -
ATP:AMP phosphotransferase | AMP + ATP <=> 2 ADP | intracellular | 2.7.4.3 | TNEU_RS03545 [Tneu_0709] or TNEU_RS08940 [Tneu_1769] | -
ATP:IDP phosphotransferase | H(+) + ATP + IDP <=> ITP(3-) + ADP | intracellular | 2.7.4.6 | TNEU_RS03265 [Tneu_0651] | -
ATP:dIDP phosphotransferase | dIDP + ATP <=> dITP + ADP | intracellular | 2.7.4.6 | TNEU_RS03265 [Tneu_0651] | -
ATP phosphohydrolase | H2O + ATP <=> H(+) + ADP + phosphate | intracellular | 3.6.3.6 | TNEU_RS07750 [Tneu_1537] or TNEU_RS00060 [Tneu_0013] or TNEU_RS00065 [Tneu_0014] or TNEU_RS00070 [Tneu_0016] or TNEU_RS01045 [Tneu_0209] or TNEU_RS03720 [Tneu_0743] or TNEU_RS03770 [Tneu_0753] or TNEU_RS09900 [Tneu_1959] or TNEU_RS09905 [Tneu_1960] or TNEU_RS09910 [Tneu_1961] | -
ATP:adenosine 5'-phosphotransferase | H(+) + AMP + ADP <=> adenosine + ATP | intracellular | 2.7.1.20, 2.7.1.74 | surE [Tneu_0881] or surE [Tneu_1816] | -
Adenosine 5'-monophosphate phosphohydrolase | adenosine + phosphate <=> AMP + H2O | intracellular | 3.1.3.1, 3.1.3.2, 3.1.3.31, 3.1.3.5, 3.1.3.6, 3.6.1.11, 3.6.1.5, 3.6.1.9 | surE [Tneu_0881] or surE [Tneu_1816] | -